Lipoprotein biosynthesis (signal peptide cleavage) in Flagellimonas nanhaiensis

Class: Protein modification. Proteins placed by automatic annotation (unreviewed entries).

Other members. Genes: lspA (DX873_09640, A0A371JQ33)
